Lipoprotein biosynthesis (N-acyl transfer) in Vibrio nereis

Class: Protein modification. Proteins placed by automatic annotation (unreviewed entries).

Member: apolipoprotein N-acyltransferase (EC 2.3.1.269). Genes: lnt (AKJ17_16420, A0A0M0HK86)
  N-terminal S-1,2-diacyl-sn-glyceryl-L-cysteinyl-[lipoprotein] + a glycerophospholipid = N-acyl-S-1,2-diacyl-sn-glyceryl-L-cysteinyl-[lipoprotein] + a 2-acyl-sn-glycero-3-phospholipid + H(+) [RHEA:48228]
